IMP biosynthesis via de novo pathway in Desulfosoma caldarium

Class: Purine metabolism. Proteins placed by automatic annotation (unreviewed entries).

Sub-pathway: N(1)-(5-phospho-D-ribosyl)glycinamide from 5-phospho-alpha-D-ribose 1-diphosphate
Step 1 of 2: amidophosphoribosyltransferase (EC 2.4.2.14). Genes: purF (EDC27_1539, A0A3N1V1Z1)
  5-phospho-beta-D-ribosylamine + L-glutamate + diphosphate = 5-phospho-alpha-D-ribose 1-diphosphate + L-glutamine + H2O [RHEA:14905]
Step 2 of 2: phosphoribosylamine--glycine ligase (EC 6.3.4.13). Genes: purD (EDC27_2110, A0A3N1UHW3)
  5-phospho-beta-D-ribosylamine + glycine + ATP = N(1)-(5-phospho-beta-D-ribosyl)glycinamide + ADP + phosphate + H(+) [RHEA:17453]

Sub-pathway: N(2)-formyl-N(1)-(5-phospho-D-ribosyl)glycinamide from N(1)-(5-phospho-D-ribosyl)glycinamide (10-formyl THF route)
Step 1 of 1: phosphoribosylglycinamide formyltransferase 1 (EC 2.1.2.2). Genes: purN (EDC27_0722, A0A3N1VFC7)
  N(1)-(5-phospho-beta-D-ribosyl)glycinamide + (6R)-10-formyltetrahydrofolate = N(2)-formyl-N(1)-(5-phospho-beta-D-ribosyl)glycinamide + (6S)-5,6,7,8-tetrahydrofolate + H(+) [RHEA:15053]

Sub-pathway: 5-amino-1-(5-phospho-D-ribosyl)imidazole from N(2)-formyl-N(1)-(5-phospho-D-ribosyl)glycinamide
Step 1 of 2: phosphoribosylformylglycinamidine synthase (EC 6.3.5.3). Genes: purL (EDC27_0724, A0A3N1VFA4)
  N(2)-formyl-N(1)-(5-phospho-beta-D-ribosyl)glycinamide + L-glutamine + ATP + H2O = 2-formamido-N(1)-(5-O-phospho-beta-D-ribosyl)acetamidine + L-glutamate + ADP + phosphate + H(+) [RHEA:17129]
Step 2 of 2: phosphoribosylformylglycinamidine cyclo-ligase (EC 6.3.3.1). Genes: purM (EDC27_1377, A0A3N1UQG8)
  2-formamido-N(1)-(5-O-phospho-beta-D-ribosyl)acetamidine + ATP = 5-amino-1-(5-phospho-beta-D-ribosyl)imidazole + ADP + phosphate + H(+) [RHEA:23032]

Sub-pathway: 5-amino-1-(5-phospho-D-ribosyl)imidazole-4-carboxylate from 5-amino-1-(5-phospho-D-ribosyl)imidazole (N5-CAIR route)
Step 2 of 2: 5-(carboxyamino)imidazole ribonucleotide mutase (EC 5.4.99.18). Genes: purE (EDC27_2111, A0A3N1UUS2)
  5-carboxyamino-1-(5-phospho-D-ribosyl)imidazole + H(+) = 5-amino-1-(5-phospho-D-ribosyl)imidazole-4-carboxylate [RHEA:13193]

Sub-pathway: 5-amino-1-(5-phospho-D-ribosyl)imidazole-4-carboxamide from 5-amino-1-(5-phospho-D-ribosyl)imidazole-4-carboxylate
Step 1 of 2: phosphoribosylaminoimidazolesuccinocarboxamide synthase (EC 6.3.2.6). Genes: purC (EDC27_2626, A0A3N1UUE5)
  5-amino-1-(5-phospho-D-ribosyl)imidazole-4-carboxylate + L-aspartate + ATP = (2S)-2-[5-amino-1-(5-phospho-beta-D-ribosyl)imidazole-4-carboxamido]succinate + ADP + phosphate + 2 H(+) [RHEA:22628]
Step 2 of 2: adenylosuccinate lyase (EC 4.3.2.2). Genes: EDC27_0476 (A0A3N1VK75)
  N(6)-(1,2-dicarboxyethyl)-AMP = fumarate + AMP [RHEA:16853]
  (2S)-2-[5-amino-1-(5-phospho-beta-D-ribosyl)imidazole-4-carboxamido]succinate = 5-amino-1-(5-phospho-beta-D-ribosyl)imidazole-4-carboxamide + fumarate [RHEA:23920]
